# Nucleotide excision repair - Plantibacter sp. PA-3-X8
KEGG pathway plap03420
Organism: Plantibacter sp. PA-3-X8 (Prokaryotes > Bacteria > Actinomycetota > Plantibacter)
The steps and any description are KEGG's general ones. This genome's genes are matched to them by orthology.
Only part of this genome's gene assignments is listed here.
Class: Genetic Information Processing > Replication and repair

[Genes]
ligA (EAO79_12240): NAD-dependent DNA ligase LigA [K01972; EC 6.5.1.2]
polA (EAO79_14060): DNA polymerase I [K02335; EC 2.7.7.7]
EAO79_09635: ATP-dependent DNA helicase PcrA [K03657; EC 5.6.2.4]
EAO79_11225: ATP-dependent helicase [K03657; EC 5.6.2.4]
EAO79_11240: ATP-dependent helicase [K03657; EC 5.6.2.4]
uvrB (EAO79_14085): excinuclease ABC subunit B [K03702]
uvrC (EAO79_14095): excinuclease ABC subunit C [K03703]
mfd (EAO79_10685): transcription-repair coupling factor [K03723; EC 5.6.2.4]
EAO79_10140: helicase [K10843; EC 5.6.2.4]
